Polypeptide chain elongation in Mycoplasmopsis citelli

Class: Protein biosynthesis. Proteins placed by automatic annotation (unreviewed entries).

Other members. Genes: MCYN0256 (NCTC10181_00257, A0A449B1D8)
